MapMan bin: Carbohydrate metabolism > mannose metabolism > phosphomannomutase
Species: Solanum tuberosum
Database: MapMan bin assignment (Mercator4 v7, UniTato)
Identifier: 3.6.2
Parent bin: Carbohydrate metabolism > mannose metabolism

Genes assigned to this bin (3):
- Soltu.DM.04G000070
- Soltu.DM.05G013630
- Soltu.DM.05G013640
